Organism: Solanum lycopersicum
Source: MapMan bin assignment (MapMan store resource 539)

Enzyme (1):
LOC101262023

MapMan bin: RNA processing > pre-RNA splicing > intron-lariat-RNA degrading
Identifier: 16.1.6
Parent bin: RNA processing > pre-RNA splicing
Child terms with annotated genes: RNA processing > pre-RNA splicing > intron-lariat-RNA degrading > intron-lariat-RNA degrading enzyme (DBR1) (1)
